L-threonine degradation via oxydo-reductase pathway in Flaviaesturariibacter aridisoli

Class: Amino-acid degradation. Proteins placed by automatic annotation (unreviewed entries).

Sub-pathway: glycine from L-threonine
Step 2 of 2: glycine C-acetyltransferase (EC 2.3.1.29). Genes: kbl (E0486_00055, A0A4R4E9F8)
  glycine + acetyl-CoA = (2S)-2-amino-3-oxobutanoate + CoA [RHEA:20736]
